Organism: Helianthus annuus
Source: MapMan bin assignment (PLAZA 5.0)

Genes assigned to this bin (14):
HanXRQChr00c0272g0573011, HanXRQChr00c0300g0573261, HanXRQChr11g0330571, HanXRQChr05g0151401, HanXRQChr00c0920g0577881, HanXRQChr00c0313g0573411, HanXRQChr11g0326681, HanXRQChr10g0282461, HanXRQCPg0579881, HanXRQChr02g0044811, HanXRQChr08g0210241, HanXRQChr04g0099331, HanXRQChr02g0041661, HanXRQChr07g0201081

MapMan bin: Photosynthesis > photophosphorylation > photosystem II > PS-II complex > component PsbZ
Identifier: 1.1.1.2.14
Parent bin: Photosynthesis > photophosphorylation > photosystem II > PS-II complex
